Organism: Saccharum spontaneum
Source: MapMan bin assignment (PLAZA 5.0)

Genes assigned to this bin (13):
Sspon.05G0007530-2B Sspon.05G0007530-3C Sspon.02G0039620-1B Sspon.05G0007530-1A Sspon.01G0052080-1C Sspon.08G0006830-3C Sspon.05G0007530-4D Sspon.05G0007530-2P Sspon.02G0039620-1P Sspon.05G0007530-1P Sspon.02G0039620-2C Sspon.08G0006830-2B Sspon.01G0052080-1P

MapMan bin: Protein biosynthesis > translation initiation > mRNA loading > mRNA poly-A-tail binding factor (PABP)
Identifier: 17.4.2.5
Parent bin: Protein biosynthesis > translation initiation > mRNA loading
